A KEGG organism pathway
Organism: Antechinus flavipes (yellow-footed antechinus) (Eukaryotes > Animals > Mammals > other Metatheria)
The steps and any description are KEGG's general ones. This genome's genes are matched to them by orthology.

Interactions and regulation (reference wiring, genes placed by orthology):
* Key: -> activation, -| inhibition, => induced expression, =| repressed expression, --- binding, -+- dissociation, ..> indirect effect, -/- lost interaction, ... state change.
* CUBN --- AMN
* Cyanocobalamin/Methylcobalamin/Cobamide coenzyme --- the complex of CBLIF + CUBN
* CBLIF --- Cyanocobalamin/Methylcobalamin/Cobamide coenzyme
* CBLIF -+- Cyanocobalamin/Methylcobalamin/Cobamide coenzyme
* Cyanocobalamin/Methylcobalamin/Cobamide coenzyme --- MMACHC
* TCN2 --- Cyanocobalamin/Methylcobalamin/Cobamide coenzyme
* Retinol --- RBP2

Genes:
* LRAT (127540065): phosphatidylcholine-retinol O-acyltransferase [K00678; EC 2.3.1.135]
* BTD (127539117): biotinidase [K01435; EC 3.5.1.12]
* ABCC1 (127538850): ATP-binding cassette, subfamily C (CFTR/MRP), member 1 [K05665; EC 7.6.2.3]
* ABCD4 (127549506): lysosomal cobalamin transporter ABCD4 isoform X1 [K05678; EC 7.6.2.8]
* APOA1 (127555024): apolipoprotein A-I [K08757]
* APOA4 (127555022): apolipoprotein A-IV [K08760]
* AWAT2 (127542301): diacylglycerol O-acyltransferase 2-like protein 4 [K11156; EC 2.3.1.75, 2.3.1.76]
* SCARB1 (127545383): scavenger receptor class B member 1 isoform X1 [K13885]
* 127547143: pancreatic triacylglycerol lipase [K14073; EC 3.1.1.3]
* SLC5A6 (127548742): solute carrier family 5 (sodium-dependent multivitamin transporter), member 6 [K14386]
* APOB (127547281): apolipoprotein B [K14462]
* 127555168: glutamate carboxypeptidase II (folate hydrolase 1) [K14592; EC 3.4.17.21]
* SLC19A1 (127562535): solute carrier family 19 (folate transporter), member 1 [K14609]
* SLC19A3 (127553018): thiamine transporter 2 [K14610]
* SLC19A2 (127562928): thiamine transporter 1 isoform X1 [K14610]
* SLC46A1 (127558932): MFS transporter, PCFT/HCP family, solute carrier family 46 (folate transporter), member 1 [K14613]
* CBLIF (127540876): gastric intrinsic factor [K14615]
* CUBN (127539413): cubilin [K14616]
* LMBRD1 (127561896): lysosomal cobalamin transport escort protein LMBD1 [K14617]
* MMACHC (127563410): cyanocobalamin reductase (cyanide-eliminating) / alkylcobalamin dealkylase [K14618; EC 1.16.1.6, 2.5.1.151]
* TCN2 (127545690): transcobalamin-2 [K14619]
* PLB1 (127548705): phospholipase B1, membrane-associated [K14621; EC 3.1.1.4, 3.1.1.5]
* RBP2 (127554251): retinol binding protein 2 [K14622]
* AMN (127549886): protein amnionless [K18259]

The pathway described above: Vitamin digestion and absorption - Antechinus flavipes (yellow-footed antechinus)
KEGG pathway afz04977
Class: Organismal Systems > Digestive system
